Pentose and glucuronate interconversions - Drosophila virilis
KEGG pathway dvi00040
Organism: Drosophila virilis (Eukaryotes > Animals > Insects > Diptera)
Projected from a reference pathway through KEGG orthologs, so not all of it need apply to this organism.
Class: Metabolism > Carbohydrate metabolism

Glucuronate pathway (uronate pathway) (module M00014, complete in this genome):
Step 1: UDP-glucose <=> UDP-glucuronate. UDP-glucose + H2O + 2 NAD+ <=> UDP-glucuronate + 2 NADH + 2 H+ (R00286, EC 1.1.1.22). Catalysed by UDPglucose 6-dehydrogenase: sgl (6624048).
Step 2: UDP-glucuronate <=> beta-D-Glucuronoside. UDP-glucuronate + ROH <=> UDP + beta-D-Glucuronoside (R01383, EC 2.4.1.17). Catalysed by glucuronosyltransferase: Ugt316A1 (6622171), 6623214, Ugt317A1 (6625487), 6625638, Ugt49C1 (6625639), Ugt36A1 (6627953), Ugt301D1 (6628652), Ugt36F1 (6628780), Ugt49B2 (6634932).
Step 3: beta-D-Glucuronoside => D-Glucuronate. H2O + beta-D-Glucuronoside <=> D-Glucuronate + Alcohol (R01478, EC 3.2.1.31). Catalysed by beta-glucuronidase: 6635365.
Step 4: D-Glucuronate <=> L-Gulonate. L-Gulonate + NADP+ <=> D-Glucuronate + NADPH + H+ (R01481, EC 1.1.1.2). Catalysed by alcohol dehydrogenase (NADP+): 6634888, 6634889.
Step 5: L-Gulonate <=> 3-Dehydro-L-gulonate. L-Gulonate + NAD+ <=> 3-Dehydro-L-gulonate + NADH + H+ (R02640, EC 1.1.1.45). Catalysed by L-gulonate 3-dehydrogenase: Had2 (6626866), Had1 (6636728).
Step 6: 3-Dehydro-L-gulonate <=> L-Xylulose. 3-Dehydro-L-gulonate <=> L-Xylulose + CO2 (R01905, EC 4.1.1.34). Catalysed by dehydro-L-gulonate decarboxylase: 116650756, 6622580.
Step 7: L-Xylulose <=> Xylitol. Xylitol + NADP+ <=> L-Xylulose + NADPH + H+ (R01904, EC 1.1.1.10). Catalysed by L-xylulose reductase: 6631879.
Step 8: Xylitol <=> D-Xylulose. Xylitol + NAD+ <=> D-Xylulose + NADH + H+ (R01896, EC 1.1.1.14). Catalysed by L-iditol 2-dehydrogenase: 6630127, 6636953.
Step 9: D-Xylulose <=> D-Xylulose 5-phosphate. ATP + D-Xylulose <=> ADP + D-Xylulose 5-phosphate (R01639, EC 2.7.1.17). Catalysed by xylulokinase: 6632487.

Further reactions:
- D-Glucose 1-phosphate => UDP-glucose. UTP + D-Glucose 1-phosphate <=> Diphosphate + UDP-glucose (R00289, EC 2.7.7.9). Catalysed by UTP--glucose-1-phosphate uridylyltransferase: UGP (6623733).
- Xylitol <=> D-Xylose. Xylitol + NADP+ <=> D-Xylose + NADPH + H+ (R01431, EC 1.1.1.21). Catalysed by aldehyde reductase: 6622261, Akr1B (6623732), 6623736, 6624903, 6636923.
- D-Xylose => D-Xylonolactone. D-Xylose + NADP+ <=> D-Xylonolactone + NADPH + H+ (R01430, EC 1.1.1.179). Catalysed by dihydrodiol dehydrogenase / D-xylose 1-dehydrogenase (NADP): 6628921, 6628922.
- D-Ribulose 5-phosphate <=> D-Xylulose 5-phosphate (R01529, EC 5.1.3.1). Catalysed by ribulose-phosphate 3-epimerase: Rpe (6625476).
- D-Ribulose <=> D-Ribulose 5-phosphate. ATP + D-Ribulose <=> ADP + D-Ribulose 5-phosphate (R01526, EC 2.7.1.47). Catalysed by D-ribulokinase: 6623906.
- L-Arabitol <=> L-Arabinose. L-Arabitol + NAD+ <=> L-Arabinose + NADH + H+ (R01758, EC 1.1.1.21). Catalysed by aldehyde reductase: 6622261, Akr1B, 6623736, 6624903, 6636923.
- L-Arabitol <=> L-Arabinose. L-Arabitol + NADP+ <=> L-Arabinose + NADPH + H+ (R01759, EC 1.1.1.21). Catalysed by aldehyde reductase: 6622261, Akr1B, 6623736, 6624903, 6636923.

Modules complete in this genome:
- Glucuronate pathway (uronate pathway) (M00014)
